# Cell wall organisation > cellulose > cellulose modification

Organism: Brassica oleracea
Source: MapMan bin assignment (PLAZA 5.0)

Cell wall organisation > cellulose > cellulose modification > class-B endo-1,4-beta-glucanase (9):
BolC5t30942H BolC6t38719H BolC2t09900H BolC9t53116H BolC6t39539H BolC8t52828H BolC2t08956H BolC6t39604H BolC7t42614H

Cell wall organisation > cellulose > cellulose modification > class-C endo-1,4-beta-glucanase (5):
- BolC6t35493H
- BolC9t54681H
- BolC5t32243H
- BolC3t15843H
- BolC9t54628H

Identifier: 21.1.3
Parent bin: Cell wall organisation > cellulose
Child terms with annotated genes: Cell wall organisation > cellulose > cellulose modification > class-B endo-1,4-beta-glucanase (9); Cell wall organisation > cellulose > cellulose modification > class-C endo-1,4-beta-glucanase (5)
